One subsystem of EMBL GEMs Coprothermobacter proteolyticus DSM 5265, a genome-scale metabolic model of Coprothermobacter proteolyticus DSM 5265: 96 reactions and 38 genes.
The model file names no subsystems; reactions are grouped by the subsystem or pathway that their identifiers have in BiGG, VMH, KEGG or MetaCyc, so a group may be only a fragment of its pathway.

- 2',3'-Cyclic CMP + H2O -> 3'-cmp + H+ in the periplasm. 2',3'-cyclic-nucleotide phosphodiesterase (CMP) (periplasm) (EC 3.1.4.16), encoded by WP_012543654.1.
- 3'-cmp + H2O -> Cytidine + Phosphate in the periplasm. 3'-nucleotidase (CMP) (periplasm) (EC 3.1.3.6), encoded by WP_012543654.1.
- 2',3'-Cyclic AMP + H2O -> 3'-AMP + H+ in the periplasm. 2',3'-cyclic-nucleotide phosphodiesterase (AMP) (periplasm) (EC 3.1.4.16), encoded by WP_012543654.1.
- 3'-AMP + H2O -> Adenosine + Phosphate in the periplasm. 3'-nucleotidase (AMP) (periplasm) (EC 3.1.3.6), encoded by WP_012543654.1.
- 2',3'-Cyclic GMP + H2O -> 3'-GMP + H+ in the periplasm. 2',3'-cyclic-nucleotide phosphodiesterase (GMP) (periplasm) (EC 3.1.4.16), encoded by WP_012543654.1.
- 3'-GMP + H2O -> Guanosine + Phosphate in the periplasm. 3'-nucleotidase (GMP) (periplasm) (EC 3.1.3.6), encoded by WP_012543654.1.
- AMP + ATP <-> 2 ADP in the cytosol. Adenylate kinase (EC 2.7.4.3), encoded by WP_012544052.1.
- AMP + GTP <-> ADP + GDP in the cytosol. Adentylate kinase (GTP) (EC 2.7.4.4), encoded by WP_012543859.1.
- 2 ATP + H+ -> P1,P4-Bis(5'-adenosyl) tetraphosphate + Diphosphate in the cytosol. Ap4A synthetase (EC 2.7.7), encoded by WP_012544633.1.
- P1,P4-Bis(5'-adenosyl) tetraphosphate + H2O -> 2 ADP + 2 H+ in the cytosol. Ap4A hydrolase (EC 3.6.1.41), no gene assigned.
- ATP + H+ + H2O -> ITP + Ammonium in the cytosol. ATP amine hydrolysis (spontaneous) (EC 3.5.4.18), spontaneous (no gene).
- H2O + ITP -> H+ + IDP + Phosphate in the cytosol. Nucleoside-triphosphatase (ITP) (EC 3.6.1.5), encoded by WP_012543969.1.
- H2O + ITP -> H+ + IMP + Diphosphate in the cytosol. Nucleoside triphosphate pyrophosphorylase (itp) (EC 3.6.1.8), encoded by WP_012543471.1 or WP_012544703.1.
- H2O + IMP -> Inosine + Phosphate in the cytosol. 5'-nucleotidase (IMP) (EC 3.1.3.5), encoded by WP_012543654.1 or WP_012544212.1.
- Inosine + Phosphate <-> Hypoxanthine + Alpha-D-Ribose 1-phosphate in the cytosol. Purine-nucleoside phosphorylase (Inosine) (EC 2.4.2.15), encoded by WP_012544320.1.
- Hypoxanthine + 5-Phospho-alpha-D-ribose 1-diphosphate -> IMP + Diphosphate in the cytosol. Hypoxanthine phosphoribosyltransferase (Hypoxanthine) (EC 2.4.2.8), encoded by WP_012543820.1.
- Deoxyinosine + Phosphate <-> 2-Deoxy-D-ribose 1-phosphate + Hypoxanthine in the cytosol. Purine-nucleoside phosphorylase (Deoxyinosine) (EC 2.4.2.4), encoded by WP_012544320.1.
- Deoxyadenosine + Phosphate <-> 2-Deoxy-D-ribose 1-phosphate + Adenine in the cytosol. Purine-nucleoside phosphorylase (Deoxyadenosine) (EC 2.4.2.1), encoded by WP_012544320.1.
- Deoxyguanosine + Phosphate <-> 2-Deoxy-D-ribose 1-phosphate + Guanine in the cytosol. Purine-nucleoside phosphorylase (Deoxyguanosine) (EC 2.4.2.4), encoded by WP_012544320.1.
- Phosphate + Thymidine <-> 2-Deoxy-D-ribose 1-phosphate + Thymine in the cytosol. Thymidine phosphorylase (EC 2.4.2.4), encoded by WP_012543549.1.
- Guanine + H+ + H2O -> Ammonium + Xanthine in the cytosol. Guanine deaminase (EC 3.5.4.3), no gene assigned.
- Phosphate + Xanthosine <-> Alpha-D-Ribose 1-phosphate + Xanthine in the cytosol. Purine-nucleoside phosphorylase (Xanthosine) (EC 2.4.2.1), encoded by WP_012544320.1.
- Adenosine + Phosphate <-> Adenine + Alpha-D-Ribose 1-phosphate in the cytosol. Purine-nucleoside phosphorylase (Adenosine) (EC 2.4.2.1), encoded by WP_012544320.1.
- Adenine + 5-Phospho-alpha-D-ribose 1-diphosphate -> AMP + Diphosphate in the cytosol. Adenine phosphoribosyltransferase (EC 2.4.2.8), encoded by WP_012544278.1.
- Guanosine + Phosphate <-> Guanine + Alpha-D-Ribose 1-phosphate in the cytosol. Purine-nucleoside phosphorylase (Guanosine) (EC 2.4.2.15), encoded by WP_012544320.1.
- Guanine + 5-Phospho-alpha-D-ribose 1-diphosphate -> GMP + Diphosphate in the cytosol. Guanine phosphoribosyltransferase (EC 2.4.2.8), encoded by WP_012543820.1 or WP_012544278.1.
- ATP + GMP <-> ADP + GDP in the cytosol. Guanylate kinase (GMP:ATP) (EC 2.7.4.8), encoded by WP_012543859.1.
- GMP + H2O -> Guanosine + Phosphate in the cytosol. 5'-nucleotidase (GMP) (EC 3.1.3.5), encoded by WP_012543654.1 or WP_012544212.1 or WP_012544234.1.
- Phosphate + Uridine <-> Alpha-D-Ribose 1-phosphate + Uracil in the cytosol. Pyrimidine-nucleoside phosphorylase (uracil) (EC 2.4.2.3), encoded by WP_012543645.1.
- 5-Phospho-alpha-D-ribose 1-diphosphate + Uracil -> Diphosphate + UMP in the cytosol. Uracil phosphoribosyltransferase (EC 2.4.2.9), encoded by WP_012543761.1 or WP_012543769.1.
- H2O + UMP -> Phosphate + Uridine in the cytosol. 5'-nucleotidase (UMP) (EC 3.1.3.5), encoded by WP_012543654.1 or WP_012544212.1 or WP_012544234.1.
- ATP + Uridine -> ADP + H+ + UMP in the cytosol. Uridine kinase  ATPUridine (EC 2.7.1.48), encoded by WP_012544364.1 or WP_012544528.1.
- ATP + UMP <-> ADP + UDP in the cytosol. UMP kinase (EC 2.7.4.4), encoded by WP_012543439.1 or WP_012543576.1 or WP_012543775.1.
- GTP + Uridine -> GDP + H+ + UMP in the cytosol. Uridine kinase (GTP:Uridine) (EC 2.7.1.48), encoded by WP_012544364.1 or WP_012544528.1.
- CMP + H2O -> Cytosine + Alpha-D-Ribose 5-phosphate in the cytosol. CMP nucleosidase (EC 3.2.2.10), no gene assigned.
- Cytosine + H+ + H2O -> Ammonium + Uracil in the cytosol. Cytosine deaminase (EC 3.5.4.1), encoded by WP_012544279.1.
- ATP + CMP <-> ADP + CDP in the cytosol. Cytidylate kinase (CMP) (EC 2.7.4.25), encoded by WP_012543439.1 or WP_012543775.1.
- ATP + CDP <-> ADP + CTP in the cytosol. Nucleoside-diphosphate kinase (ATP:CDP) (EC 2.7.4.6), encoded by WP_041735586.1.
- CTP + H2O -> CDP + H+ + Phosphate in the cytosol. Nucleoside-triphosphatase (CTP) (EC 3.6.1.5), encoded by WP_012543969.1.
- CDP + H+ + Phosphoenolpyruvate -> CTP + Pyruvate in the cytosol. Pyruvate kinase(4) (EC 2.7.1.40), encoded by WP_012544536.1.
- CTP + H2O -> CMP + H+ + Diphosphate in the cytosol. Nucleoside triphosphate pyrophosphorylase (ctp) (EC 3.6.1.8), encoded by WP_012543471.1.
- CTP + Reduced thioredoxin -> DCTP + H2O + Oxidized thioredoxin in the cytosol. Ribonucleoside triphosphate reductase  CTP (EC 1.17.4.2), encoded by WP_012544736.1.
- DCTP + H+ + H2O -> DUTP + Ammonium in the cytosol. DCTP deaminase (EC 3.5.4.13), encoded by WP_012544487.1.
- DUTP + H2O -> DUMP + H+ + Diphosphate in the cytosol. DUTP diphosphatase (EC 3.6.1.23), encoded by WP_012543471.1 or WP_012544691.1.
- DUMP + H2O -> Deoxyuridine + Phosphate in the cytosol. 5'-nucleotidase (dUMP) (EC 3.1.3.89), encoded by WP_012544212.1 or WP_012544234.1.
- ATP + Deoxyuridine -> ADP + DUMP + H+ in the cytosol. Deoxyuridine kinase (ATP:Deoxyuridine) (EC 2.7.1.21), encoded by WP_012544187.1.
- DUMP + 5,10-Methylenetetrahydrofolate -> 7,8-Dihydrofolate + DTMP in the cytosol. Thymidylate synthase (EC 2.1.1.45), encoded by WP_012543950.1.
- ATP + DTMP <-> ADP + DTDP in the cytosol. DTMP kinase (EC 2.7.4.9), encoded by WP_012544551.1.
- ATP + DTDP <-> ADP + DTTP in the cytosol. Nucleoside-diphosphate kinase (ATP:dTDP) (EC 2.7.4.6), encoded by WP_041735586.1.
- DTTP + H2O -> DTMP + H+ + Diphosphate in the cytosol. Nucleoside triphosphate pyrophosphorylase (dttp) (EC 3.6.1.19), encoded by WP_012543471.1.
- DTMP + H2O -> Phosphate + Thymidine in the cytosol. 5'-nucleotidase (dTMP) (EC 3.1.3.89), encoded by WP_012544212.1 or WP_012544234.1.
- ATP + Thymidine -> ADP + DTMP + H+ in the cytosol. Thymidine kinase (ATP:thymidine) (EC 2.7.1.21), encoded by WP_012544187.1.
- ATP + DUMP <-> ADP + DUDP in the cytosol. Uridylate kinase (dUMP) (EC 2.7.4.9), encoded by WP_012543439.1 or WP_012543576.1.
- ATP + DUDP <-> ADP + DUTP in the cytosol. Nucleoside-diphosphate kinase (ATP:dUDP) (EC 2.7.4.6), encoded by WP_041735586.1.
- ATP + DCDP <-> ADP + DCTP in the cytosol. Nucleoside-diphosphate kinase (ATP:dCDP) (EC 2.7.4.6), encoded by WP_041735586.1.
- DCTP + H2O -> DCMP + H+ + Diphosphate in the cytosol. Nucleoside triphosphate pyrophosphorylase (dctp) (EC 3.6.1.65), encoded by WP_012543471.1.
- ATP + DCMP <-> ADP + DCDP in the cytosol. Cytidylate kinase (dCMP) (EC 2.7.4.25), encoded by WP_012543439.1 or WP_012543775.1.
- DCMP + H2O -> Deoxycytidine + Phosphate in the cytosol. 5'-nucleotidase (dCMP) (EC 3.1.3.89), encoded by WP_012544212.1 or WP_012544234.1.
- Deoxycytidine + H+ + H2O -> Deoxyuridine + Ammonium in the cytosol. Deoxycytidine deaminase (EC 3.5.4.5), encoded by WP_012543861.1.
- CDP + Reduced thioredoxin -> DCDP + H2O + Oxidized thioredoxin in the cytosol. Ribonucleoside-diphosphate reductase (CDP) (EC 1.17.4.1), encoded by WP_012543465.1.
- 2 GTP -> 2 Diphosphate + Cyclic diguanosine monophosphate in the cytosol. Diguanylate cyclase, encoded by WP_012543772.1 or WP_012543812.1 or WP_012543926.1 or WP_012543987.1.
- GTP + H+ + H2O -> Ammonium + XTP in the cytosol. GTP amine hydrolysis (spontaneous), spontaneous (no gene).
- H2O + XTP -> H+ + Diphosphate + Xanthosine 5'-phosphate in the cytosol. Nucleoside triphosphate pyrophosphorylase (xtp) (EC 3.6.1.66), encoded by WP_012544703.1.
- H2O + Xanthosine 5'-phosphate -> Phosphate + Xanthosine in the cytosol. 5'-nucleotidase (XMP) (EC 3.1.3.5), encoded by WP_012543654.1 or WP_012544212.1 or WP_012544234.1.
- H2O + 5-Phosphoguanylyl(3->5)guanosine -> 2 GMP + H+ in the cytosol. Linear diguanylate phosphodiesterase, no gene assigned.
- ATP + GDP <-> ADP + GTP in the cytosol. Nucleoside-diphosphate kinase (ATP:GDP) (EC 2.7.4.6), encoded by WP_041735586.1.
- ATP + UDP <-> ADP + UTP in the cytosol. Nucleoside-diphosphate kinase (ATP:UDP) (EC 2.7.4.6), encoded by WP_041735586.1.
- H2O + UTP -> H+ + Diphosphate + UMP in the cytosol. Nucleoside triphosphate pyrophosphorylase (utp) (EC 3.6.1.8), encoded by WP_012543471.1.
- Reduced thioredoxin + UTP -> DUTP + H2O + Oxidized thioredoxin in the cytosol. Ribonucleoside triphosphate reductase  UTP (EC 1.17.4.2), encoded by WP_012544736.1.
- ATP + H+ + Nicotinate D-ribonucleotide <-> Deamino-NAD+ + Diphosphate in the cytosol. Nicotinate-nucleotide adenylyltransferase (EC 2.7.7.18), encoded by WP_012543839.1.
- CMP + H2O -> Cytidine + Phosphate in the cytosol. 5'-nucleotidase (CMP) (EC 3.1.3.91), encoded by WP_012543654.1 or WP_012544212.1 or WP_012544234.1.
- Cytidine + H+ + H2O -> Ammonium + Uridine in the cytosol. Cytidine deaminase (EC 3.5.4.5), encoded by WP_012543861.1.
- ATP + Cytidine -> ADP + CMP + H+ in the cytosol. ATP:cytidine 5'-phosphotransferase (EC 2.7.1.48), encoded by WP_012544528.1.
- Cytidine + GTP -> CMP + GDP + H+ in the cytosol. Cytidine kinase (GTP) (EC 2.7.1.48), encoded by WP_012544364.1 or WP_012544528.1.
- AMP + H2O -> Adenosine + Phosphate in the cytosol. 5'-nucleotidase (AMP) (EC 3.1.3.5), encoded by WP_012543654.1 or WP_012544212.1 or WP_012544234.1.
- GTP + H2O -> GDP + H+ + Phosphate in the cytosol. Nucleoside-triphosphatase (GTP) (EC 3.6.5.6), encoded by WP_012543969.1.
- GTP + H2O -> GMP + H+ + Diphosphate in the cytosol. Nucleoside triphosphate pyrophosphorylase (gtp) (EC 3.6.1.8), encoded by WP_012543471.1.
- ATP + H2O -> AMP + H+ + Diphosphate in the cytosol. Nucleoside triphosphate pyrophosphorylase (atp) (EC 3.6.1.8), encoded by WP_012543471.1.
- H+ + Phosphoenolpyruvate + UDP -> Pyruvate + UTP in the cytosol. Pyruvate kinase(2) (EC 2.7.1.40), encoded by WP_012544536.1.
- GDP + H+ + Phosphoenolpyruvate -> GTP + Pyruvate in the cytosol. Pyruvate kinase(3) (EC 2.7.1.40), encoded by WP_012544536.1.
- ADP + Reduced thioredoxin -> DADP + H2O + Oxidized thioredoxin in the cytosol. Ribonucleoside-diphosphate reductase (ADP) (EC 1.17.4.1), encoded by WP_012543465.1.
- ATP + DAMP <-> ADP + DADP in the cytosol. Deoxyadenylate kinase (EC 2.7.4.3), encoded by WP_012544052.1 or WP_012544223.1.
- ATP + DADP <-> ADP + DATP in the cytosol. Nucleoside-diphosphate kinase (ATP:dADP) (EC 2.7.4.6), encoded by WP_041735586.1.
- DATP + H+ + H2O -> DITP + Ammonium in the cytosol. DATP amine hydrolysis (spontaneous), spontaneous (no gene).
- DITP + H2O -> DIMP + H+ + Diphosphate in the cytosol. Nucleoside triphosphate pyrophosphorylase (ditp) (EC 3.6.1.66), encoded by WP_012543471.1 or WP_012544703.1.
- DIMP + H2O -> Deoxyinosine + Phosphate in the cytosol. 5'-nucleotidase (dIMP), encoded by WP_012544212.1.
- DATP + H2O -> DAMP + H+ + Diphosphate in the cytosol. Nucleoside triphosphate pyrophosphorylase (datp) (EC 3.6.1.19), encoded by WP_012543471.1.
- DAMP + H2O -> Deoxyadenosine + Phosphate in the cytosol. 5'-nucleotidase (dAMP) (EC 3.1.3.89), encoded by WP_012544212.1 or WP_012544234.1.
- GDP + Reduced thioredoxin -> DGDP + H2O + Oxidized thioredoxin in the cytosol. Ribonucleoside-diphosphate reductase (GDP) (EC 1.17.4.1), encoded by WP_012543465.1.
- ATP + DGMP <-> ADP + DGDP in the cytosol. Deoxyguanylate kinase (dGMP:ATP) (EC 2.7.4.8), encoded by WP_012543859.1.
- ATP + DGDP <-> ADP + DGTP in the cytosol. Nucleoside-diphosphate kinase (ATP:dGDP) (EC 2.7.4.6), encoded by WP_041735586.1.
- DGTP + H2O -> DGMP + H+ + Diphosphate in the cytosol. Nucleoside triphosphate pyrophosphorylase (dgtp) (EC 3.6.1.19), encoded by WP_012543471.1.
- DGMP + H2O -> Deoxyguanosine + Phosphate in the cytosol. 5'-nucleotidase (dGMP) (EC 3.1.3.89), encoded by WP_012544212.1 or WP_012544234.1.
- Reduced thioredoxin + UDP -> DUDP + H2O + Oxidized thioredoxin in the cytosol. Ribonucleoside-diphosphate reductase (UDP) (EC 1.17.4.1), encoded by WP_012543465.1.
- ATP + Reduced thioredoxin -> DATP + H2O + Oxidized thioredoxin in the cytosol. Ribonucleoside triphosphate reductase  ATP (EC 1.17.4.2), encoded by WP_012544736.1.
- GTP + Reduced thioredoxin -> DGTP + H2O + Oxidized thioredoxin in the cytosol. Ribonucleoside triphosphate reductase  GTP (EC 1.17.4.2), encoded by WP_012544736.1.

Subsystem: Nucleotide Salvage Pathway